Organism: Chenopodium quinoa
Source: MapMan bin assignment (MapMan store resource 546)

Genes assigned to this bin (2):
- aur62007057-ra
- aur62019920-ra

MapMan bin: RNA biosynthesis > RNA polymerase II-dependent transcription > transcription co-activation > MEDIATOR complex > middle module > component MED10
Identifier: 15.3.4.4.2.4
Parent bin: RNA biosynthesis > RNA polymerase II-dependent transcription > transcription co-activation > MEDIATOR complex > middle module
